One subsystem of AGORA2 Kytococcus sedentarius 262 KSED, a genome-scale metabolic model of Kytococcus sedentarius 262 KSED, version 2.01: 6 reactions and 5 genes.
Reactions are grouped by the subsystem they have in other AGORA2 strains.

1. inositol 2 dehydrogenase, EC 1.1.1.18
   myo-inositol + Nicotinamide adenine dinucleotide -> 2-Inosose + proton + Nicotinamide adenine dinucleotide - reduced  (cytoplasm)
   Genes: Kytococcus_sedentarius_262_KSED__.RAST.CDS.888

2. 2-Inosose dehydratase, EC 4.2.1.44
   2-Inosose -> D-2,3-Diketo 4-deoxy-epi-inositol + Water  (cytoplasm)
   Genes: Kytococcus_sedentarius_262_KSED__.RAST.CDS.887

3. D-2,3-Diketo 4-deoxy-epi-inositol dehydratase, EC 3.7.1
   D-2,3-Diketo 4-deoxy-epi-inositol + Water -> 2-deoxy-5-keto-D-gluconic acid + proton  (cytoplasm)
   Genes: Kytococcus_sedentarius_262_KSED__.RAST.CDS.893

4. 5-deoxy-glucuronate isomerase (EC 5.3.1.-), EC 5.3.1.30
   5-Deoxy glucuronic acid <-> 2-deoxy-5-keto-D-gluconic acid  (cytoplasm)
   Genes: Kytococcus_sedentarius_262_KSED__.RAST.CDS.892

5. 2-Deoxy-5-Keto-D-gluconate kinase, EC 2.7.1.92
   ATP + 2-deoxy-5-keto-D-gluconic acid -> ADP + 6-phosphonato-5-dehydro-2-deoxy-D-gluconate(3-) + proton  (cytoplasm)
   Genes: Kytococcus_sedentarius_262_KSED__.RAST.CDS.891 and Kytococcus_sedentarius_262_KSED__.RAST.CDS.892

6. D-2,3-Dikety 4-deoxy-epi-inisitol dehydratase, EC 3.7.1.22
   D-2,3-Diketo 4-deoxy-epi-inositol + Water -> 5-Deoxy glucuronic acid + proton  (cytoplasm)
   Genes: Kytococcus_sedentarius_262_KSED__.RAST.CDS.893

Genes: Kytococcus_sedentarius_262_KSED__.RAST.CDS.887, Kytococcus_sedentarius_262_KSED__.RAST.CDS.892, Kytococcus_sedentarius_262_KSED__.RAST.CDS.891, Kytococcus_sedentarius_262_KSED__.RAST.CDS.893, Kytococcus_sedentarius_262_KSED__.RAST.CDS.888

Subsystem: Inositol phosphate metabolism